Secondary metabolism > terpenoids > carotenoid biosynthesis > xanthophylls > neoxanthin synthase (ABA4)
Tarenaya hassleriana, MapMan bin assignment (PLAZA 5.0)

Identifier: 9.1.6.2.4
Parent bin: Secondary metabolism > terpenoids > carotenoid biosynthesis > xanthophylls

Genes assigned to this bin (1):
- THA.LOC104805567
